Complex: Predicted complex IDE-KRT7-NES-VIM
Organism: Homo sapiens
Complex Portal accession: CPX-13353

Components:
VIM (Vimentin, UniProt P08670)
KRT7 (Keratin, type II cytoskeletal 7, UniProt P08729)
IDE (Insulin-degrading enzyme, UniProt P14735)
NES (Nestin, UniProt P48681)

hu.MAP: huMAP3_05156.1
Evidence: machine learning method evidence used in automatic assertion (ECO:0008004)